MapMan bin: Lipid metabolism > fatty acid biosynthesis > mitochondrial fatty acid synthase (mtFAS) system > hydroxyacyl-ACP dehydratase (mtHD)
Species: Oryza alta
Database: MapMan bin assignment (PLAZA 5.0)
Identifier: 5.1.5.6
Parent bin: Lipid metabolism > fatty acid biosynthesis > mitochondrial fatty acid synthase (mtFAS) system

Genes assigned to this bin (3):
- GWHGAZTO001430
- GWHGAZTO033089
- GWHGAZTO074992
